Vesicle trafficking > exocytic trafficking > cross-kingdom extracellular vesicle trafficking > sRNA cargo-loading helicase (RH11/37)
Lotus japonicus, MapMan bin assignment (MapMan store resource 543)

Identifier: 22.4.4.2
Parent bin: Vesicle trafficking > exocytic trafficking > cross-kingdom extracellular vesicle trafficking

Genes assigned to this bin (3):
- lotjagi4g1v0269800
- lotjagi5g1v0115400
- lotjagi6g1v0037500
